EMBL GEMs Chitinophaga terrae Kim and Jung 2007 DSM 23920: Fatty Acid Metabolism
Organism: Chitinophaga terrae Kim and Jung 2007 DSM 23920
3 reactions.
The model file names no subsystems; reactions are grouped by the subsystem or pathway that their identifiers have in BiGG, VMH, KEGG or MetaCyc, so a group may be only a fragment of its pathway.

1. Fatty acid oxidation (tetradecanoate)
   ATP + 7 Coenzyme A + 6 Flavin adenine dinucleotide oxidized + 6 H2O + 6 Nicotinamide adenine dinucleotide + Tetradecanoate (n-C14:0) => 7 Acetyl-CoA + AMP + 6 Flavin adenine dinucleotide reduced + 6 H+ + 6 Nicotinamide adenine dinucleotide - reduced + Diphosphate  (cytosol)

2. PLIPA1E160, EC 3.1.1.32
   H2O + Phosphatidylethanolamine (dihexadecanoyl, n-C16:0) => 2-Acyl-sn-glycero-3-phosphoethanolamine (n-C16:0) + H+ + Hexadecanoate (n-C16:0)  (cytosol)

3. PLIPA1E180, EC 3.1.1.32
   H2O + Phosphatidylethanolamine (dioctadecanoyl, n-C18:0) => 2-Acyl-sn-glycero-3-phosphoethanolamine (n-C18:0) + H+ + Octadecanoate (n-C18:0)  (cytosol)